A KEGG organism pathway
Organism: Peribacillus asahii (Prokaryotes > Bacteria > Bacilli > Peribacillus)
Projected from a reference pathway through KEGG orthologs, so not all of it need apply to this organism.

## Genes
BAOM_3496: endonuclease III [K10773; EC 3.2.2.-, 4.2.99.18]
BAOM_4926: uracil-DNA glycosylase [K03648; EC 3.2.2.27]
mutY (BAOM_0746): DNA glycosylase [K03575; EC 3.2.2.31]
BAOM_0828: 3-methyladenine DNA glycosylase [K03652; EC 3.2.2.21]
mutM (BAOM_4068): 5-hydroxymethyluracil DNA glycosylase [K10563; EC 3.2.2.23, 4.2.99.18]
tag (BAOM_2441): DNA-3-methyladenine glycosylase [K01246; EC 3.2.2.20]
BAOM_2562: hypothetical protein [K03649; EC 3.2.2.28]
BAOM_2554: exodeoxyribonuclease III [K01142; EC 3.1.11.2]
nfo (BAOM_3803): endonuclease IV [K01151; EC 3.1.21.2]
BAOM_4069: DNA polymerase I [K02335; EC 2.7.7.7]
BAOM_2975: hypothetical protein [K07462; EC 3.1.-.-]
recJ (BAOM_3930): recombinase RecJ [K07462; EC 3.1.-.-]
BAOM_0453: NAD-dependent DNA ligase LigA [K01972; EC 6.5.1.2]

The pathway described above: Base excision repair - Peribacillus asahii
KEGG pathway pasa03410
Class: Genetic Information Processing > Replication and repair

Base excision repair (BER) is the predominant DNA damage repair pathway for the processing of small base lesions, derived from oxidation and alkylation damages. BER is normally defined as DNA repair initiated by lesion-specific DNA glycosylases and completed by either of the two sub-pathways: short-patch BER where only one nucleotide is replaced and long-patch BER where 2-13 nucleotides are replaced. Each sub-pathway of BER relies on the formation of protein complexes that assemble at the site of the DNA lesion and facilitate repair in a coordinated fashion. This process of complex formation appears to provide an increase in specificity and efficiency to the BER pathway, thereby facilitating the maintenance of genome integrity by preventing the accumulation of highly toxic repair intermediates.
